Organism: Malus domestica

Inferred computationally, by protein orthology, from the curated rice pathway; names of forms and residue numbers follow that pathway's proteins.

Steps in order:

1. Serine O-acetyltransferase
Reaction: L-Ser + Ac-CoA → OAcSer + CoA-SH
Takes place in: cytosol
Catalysed by: Serine O-acetyltransferase, L-serine O-acetyltransferase activity (EC 2.3.1.30)
Where:
  L-Ser = L-serine zwitterion
  Ac-CoA = acetyl-CoA(4-)
  OAcSer = O-acetyl-L-serine
  CoA-SH = coenzyme A(4-)
  Serine O-acetyltransferase = any of Homologues of serine acetyltransferase protein (LOC_OS01G52260.1), Homologues of serine O-acetyltransferase (LOC_OS03G04140.1), Homologues of serine acetyltransferase protein (LOC_OS03G08660.1)
  Homologues of serine acetyltransferase protein (LOC_OS01G52260.1) = any of LOC103450147, LOC103407278
  Homologues of serine O-acetyltransferase (LOC_OS03G04140.1) = any of LOC103401004, LOC103455681
  Homologues of serine acetyltransferase protein (LOC_OS03G08660.1) = any of MD03G0152800, LOC114819605
Leads to: step 2

2. Cysteine synthase
Reaction: OAcSer + H2S → L-Cys + CH3COO-
Takes place in: cytosol
Catalysed by: Cysteine synthase, cysteine synthase activity (EC 2.5.1.47)
Where:
  H2S = hydrosulfide
  L-Cys = L-cysteine zwitterion
  CH3COO- = acetic acid
  Cysteine synthase = any of Homologues of cysteine synthase (LOC_OS03G53650.1), LOC103436725
  Homologues of cysteine synthase (LOC_OS03G53650.1) = any of MD04G0178800, MD12G0197900, LOC103453124, LOC103416847

Members (11): LOC103401004, LOC103407278, LOC103416847, LOC103436725, LOC103450147, LOC103453124, LOC103455681, LOC114819605, MD03G0152800, MD04G0178800, MD12G0197900

Name of the pathway: Cysteine biosynthesis I
Plant Reactome R-MDO-1119331; GO: L-cysteine biosynthetic process (GO:0019344)

Parent pathway: Amino acid biosynthesis